Oleoresin monoterpene volatiles biosynthesis

Organism: Picea abies
Source: Plant Reactome R-PAB-1119593; GO: monoterpene biosynthetic process (GO:0043693)

Inferred computationally, by protein orthology, from the curated rice pathway; names of forms and residue numbers follow that pathway's proteins.

Parent pathway: Secondary metabolism

Steps:

1. (-)-(4S)-limonene synthase
Reaction: GPP → (-)-limonene + PPi
Location: plastid stroma
Catalysed by: MA_125709g0010, (4S)-limonene synthase activity (EC 4.2.3.16)
Where:
  GPP = geranyl diphosphate
  (-)-limonene = (4S)-limonene

Members (1): MA_125709g0010